Organism: Pseudomonas chlororaphis. Proteins placed by automatic annotation (unreviewed entries).

Sub-pathway: carbamoyl phosphate from L-arginine
Step 1 of 2: arginine deiminase (EC 3.5.3.6). Genes: arcA (VM99_13130, A0A0G3GCJ5)
  L-arginine + H2O = L-citrulline + NH4(+) [RHEA:19597]

Pathway: L-arginine degradation via ADI pathway (amino-acid degradation) in Pseudomonas chlororaphis.
